Organism: Cellulomonas cellasea DSM 20118. Proteins placed by automatic annotation (unreviewed entries).

Sub-pathway: isopentenyl diphosphate from 1-deoxy-D-xylulose 5-phosphate
Step 1 of 6: 1-deoxy-D-xylulose-5-phosphate reductoisomerase (EC 1.1.1.267). Genes: dxr (Q760_12810, A0A0A0B6Q5)
  2-C-methyl-D-erythritol 4-phosphate + NADP(+) = 1-deoxy-D-xylulose 5-phosphate + NADPH + H(+) [RHEA:13717]
Step 3 of 6: 4-(cytidine 5'-diphospho)-2-C-methyl-D-erythritol kinase (EC 2.7.1.148). Genes: ispE (Q760_17500, A0A0A0B7J0)
  4-CDP-2-C-methyl-D-erythritol + ATP = 4-CDP-2-C-methyl-D-erythritol 2-phosphate + ADP + H(+) [RHEA:18437]
Step 4 of 6: 2-C-methyl-D-erythritol 2,4-cyclodiphosphate synthase (EC 4.6.1.12); 2-C-methyl-D-erythritol 4-phosphate cytidylyltransferase (EC 2.7.7.60). Genes: ispDF (Q760_13730, A0A0A0BAR9)
  4-CDP-2-C-methyl-D-erythritol 2-phosphate = 2-C-methyl-D-erythritol 2,4-cyclic diphosphate + CMP [RHEA:23864]
  2-C-methyl-D-erythritol 4-phosphate + CTP + H(+) = 4-CDP-2-C-methyl-D-erythritol + diphosphate [RHEA:13429]
Step 6 of 6: 4-hydroxy-3-methylbut-2-enyl diphosphate reductase (EC 1.17.7.4). Genes: ispH (Q760_01820, A0A0A0B3H0)
  dimethylallyl diphosphate + 2 oxidized [2Fe-2S]-[ferredoxin] + H2O = (2E)-4-hydroxy-3-methylbut-2-enyl diphosphate + 2 reduced [2Fe-2S]-[ferredoxin] + 2 H(+) [RHEA:24825]
  isopentenyl diphosphate + 2 oxidized [2Fe-2S]-[ferredoxin] + H2O = (2E)-4-hydroxy-3-methylbut-2-enyl diphosphate + 2 reduced [2Fe-2S]-[ferredoxin] + 2 H(+) [RHEA:24488]

Pathway: isopentenyl diphosphate biosynthesis via DXP pathway (isoprenoid biosynthesis) in Cellulomonas cellasea DSM 20118.
